Pathway: Ubiquitin mediated proteolysis - Eucalyptus grandis (rose gum)
KEGG pathway egr04120
Organism: Eucalyptus grandis (rose gum) (Eukaryotes > Plants > Eudicots > Myrtle family)
Derived from the reference map by orthology, which does not show that the pathway is active here.
Class: Genetic Information Processing > Folding, sorting and degradation

Protein ubiquitination plays an important role in eukaryotic cellular processes. It mainly functions as a signal for 26S proteasome dependent protein degradation. The addition of ubiquitin to proteins being degraded is performed by a reaction cascade consisting of three enzymes, named E1 (ubiquitin activating enzyme), E2 (ubiquitin conjugating enzyme), and E3 (ubiquitin ligase). Each E3 has specificity to its substrate, or proteins to be targeted by ubiquitination. Many E3s are discovered in eukaryotes and they are classified into four types: HECT type, U-box type, single RING-finger type, and multi-subunit RING-finger type. Multi-subunit RING-finger E3s are exemplified by cullin-Rbx E3s and APC/C. They consist of a RING-finger-containing subunit (RBX1 or RBX2) that functions to bind E2s, a scaffold-like cullin molecule, adaptor proteins, and a target recognizing subunit that binds substrates.

Genes
- 104435738: polyubiquitin [K08770]
- 120287604: polyubiquitin [K08770]
- 120292994: polyubiquitin 3 isoform X1 [K08770]
- 120293006: polyubiquitin-like [K08770]
- 104414208: polyubiquitin [K08770]
- 104437441: ubiquitin-60S ribosomal protein L40 [K02927]
- 104425627: ubiquitin-60S ribosomal protein L40 [K02927]
- 104435729: ubiquitin [K02977]
- 104435709: ubiquitin [K02977]
- 104433524: ubiquitin-40S ribosomal protein S27a [K02977]
- 104432622: ubiquitin-activating enzyme E1 1 isoform X1 [K03178; EC 6.2.1.45]
- 104422383: ubiquitin-activating enzyme E1 1-like isoform X1 [K03178; EC 6.2.1.45]
- 104426142: SUMO-activating enzyme subunit 1A [K10684; EC 6.2.1.45]
- 104453355: SUMO-activating enzyme subunit 2 [K10685; EC 6.2.1.45]
- 104414871: NEDD8-activating enzyme E1 catalytic subunit [K10686; EC 6.2.1.64]
- 104419225: ubiquitin-conjugating enzyme E2 2 [K10573; EC 2.3.2.23]
- 104419230: ubiquitin-conjugating enzyme E2 2 [K10573; EC 2.3.2.23]
- 104433606: ubiquitin-conjugating enzyme E2 2 [K10573; EC 2.3.2.23]
- 104421800: probable ubiquitin-conjugating enzyme E2 C [K06688; EC 2.3.2.23]
- 104421489: ubiquitin-conjugating enzyme E2 20 [K06688; EC 2.3.2.23]
- 104453430: ubiquitin-conjugating enzyme E2 5B [K06689; EC 2.3.2.23]
- 104419641: ubiquitin-conjugating enzyme E2 28 [K06689; EC 2.3.2.23]
- 104450384: ubiquitin-conjugating enzyme E2-17 kDa [K06689; EC 2.3.2.23]
- 104442151: LOW QUALITY PROTEIN: ubiquitin-conjugating enzyme E2-17 kDa [K06689; EC 2.3.2.23]
- 104445784: ubiquitin-conjugating enzyme E2 11 [K06689; EC 2.3.2.23]
- 104443966: ubiquitin-conjugating enzyme E2 28 [K06689; EC 2.3.2.23]
- 104424465: ubiquitin-conjugating enzyme E2 10 [K06689; EC 2.3.2.23]
- 104441683: ubiquitin-conjugating enzyme E2 10 [K06689; EC 2.3.2.23]
- 104433783: constitutive photomorphogenesis protein 10 [K20217; EC 2.3.2.23]
- 104420906: ubiquitin-conjugating enzyme E2 14 isoform X1 [K10575; EC 2.3.2.23]
- 120285857: ubiquitin-conjugating enzyme E2 14 [K10575; EC 2.3.2.23]
- 104443824: ubiquitin-conjugating enzyme E2 4 [K10576; EC 2.3.2.23]
- 104426286: ubiquitin-conjugating enzyme E2-23 kDa [K10576; EC 2.3.2.23]
- 104426283: ubiquitin-conjugating enzyme E2-23 kDa [K10576; EC 2.3.2.23]
- 120289912: ubiquitin-conjugating enzyme E2 6-like [K10576; EC 2.3.2.23]
- 104457307: SUMO-conjugating enzyme SCE1 [K10577]
- 104447870: SUMO-conjugating enzyme SCE1 isoform X1 [K10577]
- 104450726: ubiquitin-conjugating enzyme E2 32 [K10578; EC 2.3.2.23]
- 104422891: ubiquitin-conjugating enzyme E2 34 [K04554; EC 2.3.2.23]
- 104426110: LOW QUALITY PROTEIN: ubiquitin-conjugating enzyme E2 27 [K04649; EC 2.3.2.23]
- 120290045: ubiquitin-conjugating enzyme E2 27 [K04649; EC 2.3.2.23]
- 104456845: NEDD8-conjugating enzyme Ubc12 isoform X2 [K10579; EC 2.3.2.34]
- 104418816: NEDD8-conjugating enzyme Ubc12 [K10579; EC 2.3.2.34]
- 104448533: ubiquitin-conjugating enzyme E2 36 [K10580; EC 2.3.2.23]
- 104450088: ubiquitin-conjugating enzyme E2 35 [K10580; EC 2.3.2.23]
- 104452063: LOW QUALITY PROTEIN: ubiquitin-conjugating enzyme E2 36 [K10580; EC 2.3.2.23]
- 104418963: probable ubiquitin-conjugating enzyme E2 23 [K10581; EC 2.3.2.24]
- 104448439: probable ubiquitin-conjugating enzyme E2 25 isoform X1 [K10581; EC 2.3.2.24]
- 104441012: LOW QUALITY PROTEIN: probable ubiquitin-conjugating enzyme E2 24 [K10581; EC 2.3.2.24]
- 104417548: putative ubiquitin-conjugating enzyme E2 38 [K10581; EC 2.3.2.24]
- 104417549: putative ubiquitin-conjugating enzyme E2 38 [K10581; EC 2.3.2.24]
- 120288729: LOW QUALITY PROTEIN: probable ubiquitin-conjugating enzyme E2 23 [K10581; EC 2.3.2.24]
- 120294864: LOW QUALITY PROTEIN: putative ubiquitin-conjugating enzyme E2 38 [K10581; EC 2.3.2.24]
- 104425416: ubiquitin-conjugating enzyme E2 22 [K10583; EC 2.3.2.23]
- 104419696: probable ubiquitin-conjugating enzyme E2 18 [K10688; EC 2.3.2.23, 2.3.2.25]
- 104438724: E3 ubiquitin-protein ligase UPL7 [K10588; EC 2.3.2.26]
- 104434102: LOW QUALITY PROTEIN: E3 ubiquitin-protein ligase UPL6 [K10589; EC 2.3.2.26]
- 104435823: E3 ubiquitin-protein ligase UPL4 [K10590; EC 2.3.2.26]
- 104418939: E3 ubiquitin-protein ligase UPL3 isoform X1 [K10590; EC 2.3.2.26]
- 104449197: E3 ubiquitin-protein ligase UPL2 isoform X2 [K10592; EC 2.3.2.26]
- 104449116: E3 ubiquitin-protein ligase UPL1 [K10592; EC 2.3.2.26]
- 104419398: probable ubiquitin conjugation factor E4 [K10597; EC 2.3.2.27]
- 104425689: E3 ubiquitin-protein ligase CHIP isoform X2 [K09561; EC 2.3.2.27]
- 104418441: peptidyl-prolyl cis-trans isomerase CYP65 isoform X1 [K10598; EC 5.2.1.8]
- 104414429: pre-mRNA-processing factor 19 homolog 1 isoform X1 [K10599; EC 2.3.2.27]
- 104437722: E3 ubiquitin-protein ligase SINAT5 [K04506; EC 2.3.2.27]
- 104446060: E3 ubiquitin-protein ligase SINAT2 [K04506; EC 2.3.2.27]
- 104422131: putative E3 ubiquitin-protein ligase SINA-like 6 [K04506; EC 2.3.2.27]
- 104454548: E3 ubiquitin-protein ligase DIS1 [K04506; EC 2.3.2.27]
- 104443358: E3 ubiquitin-protein ligase SINAT3 [K04506; EC 2.3.2.27]
- 104432973: E3 ubiquitin-protein ligase SINAT2-like [K04506; EC 2.3.2.27]
- 104426965: WD repeat-containing protein RUP2 [K10143; EC 2.3.2.27]
- 104424712: E3 ubiquitin-protein ligase COP1 [K10143; EC 2.3.2.27]
- 104441439: E3 ubiquitin-protein ligase COP1 isoform X1 [K10143; EC 2.3.2.27]
- 104442933: E3 ubiquitin-protein ligase COP1 [K10143; EC 2.3.2.27]
- 104425770: E3 ubiquitin-protein ligase MIEL1 [K10144; EC 2.3.2.27]
- 104437739: probable E3 ubiquitin-protein ligase RZFP34 [K10144; EC 2.3.2.27]
- 104436934: probable E3 ubiquitin-protein ligase RZFP34 [K10144; EC 2.3.2.27]
- 104421229: LOW QUALITY PROTEIN: E3 ubiquitin-protein ligase RZFP34 [K10144; EC 2.3.2.27]
- 104456826: E3 ubiquitin-protein ligase MIEL1 [K10144; EC 2.3.2.27]
- 120286333: E3 ubiquitin-protein ligase RZFP34-like [K10144; EC 2.3.2.27]
- 104443932: E4 SUMO-protein ligase PIAL2 [K04706; EC 2.3.2.-]
- 104424282: ERAD-associated E3 ubiquitin-protein ligase HRD1B isoform X1 [K10601; EC 2.3.2.27]
- 104437993: RING-box protein 1a [K03868; EC 2.3.2.32]
- 104436408: RING-box protein 1a [K03868; EC 2.3.2.32]
- 104439002: RING-box protein 1a-like [K03868; EC 2.3.2.32]
- 104415121: cullin-1 [K03347]
- 104425941: LOW QUALITY PROTEIN: cullin-1 [K03347]
- 104425962: cullin-1 isoform X1 [K03347]
- 104426047: cullin-1 isoform X1 [K03347]
- 104434733: cullin-1 isoform X1 [K03347]
- 104426051: cullin-1 isoform X2 [K03347]
- 104415119: LOW QUALITY PROTEIN: cullin-1 [K03347]
- 104448856: SKP1-like protein 1B [K03094]
- 104422792: SKP1-like protein 1B [K03094]
- 104422794: SKP1-like protein 1B [K03094]
- 104444261: SKP1-like protein 1B [K03094]
- 104418954: SKP1-like protein 11 [K03094]
- 104418953: SKP1-like protein 1A [K03094]
- 104418952: SKP1-like protein 1A [K03094]
- 104418955: SKP1-like protein 1A [K03094]
- 104418956: SKP1-like protein 1A [K03094]
- 104420786: SKP1-like protein 1B [K03094]
- 104419631: SKP1-like protein 1B isoform X1 [K03094]
- 104419632: SKP1-like protein 1B [K03094]
- 104419633: SKP1-like protein 1B [K03094]
- 120291307: SKP1-like protein 1A [K03094]
- 104449651: F-box protein SKP2A [K03875]
- 104438620: elongin-C [K03872]
- 120292136: elongin-C-like [K03872]
- 104437500: polyubiquitin [K03873]
- 104433618: LOW QUALITY PROTEIN: cullin-3B [K03869]
- 104433620: cullin-3B [K03869]
- 104444840: cullin-4 [K10609]
- 104417802: LOW QUALITY PROTEIN: DNA damage-binding protein 1 [K10610]
- 104415814: DNA damage-binding protein 1 [K10610]
- 104432651: LOW QUALITY PROTEIN: protein DAMAGED DNA-BINDING 2 [K10140]
- 104447788: WD repeat-containing protein ATCSA-1 isoform X1 [K10570]
- 104444547: light-mediated development protein DET1 [K10571]
- 104424946: anaphase-promoting complex subunit 11 [K03358]
- 104418132: anaphase-promoting complex subunit 2 isoform X1 [K03349]
- 104450300: LOW QUALITY PROTEIN: cell division cycle 20.1, cofactor of APC complex [K03363]
- 104437388: cell division cycle 20.1, cofactor of APC complex [K03363]
- 104437473: cell division cycle 20.2, cofactor of APC complex [K03363]
- 104439612: cell division cycle 20.1, cofactor of APC complex-like [K03363]
- 104454306: protein FIZZY-RELATED 3 [K03364]
- 104441819: protein FIZZY-RELATED 2 [K03364]
- 104454403: anaphase-promoting complex subunit 1 isoform X1 [K03348]
- 104441056: cell division cycle protein 27 homolog B [K03350]
- 104436576: cell division cycle protein 27 homolog B isoform X1 [K03350]
- 104442430: anaphase-promoting complex subunit 4 isoform X1 [K03351]
- 104428397: LOW QUALITY PROTEIN: anaphase-promoting complex subunit 4-like [K03351]
- 104435036: anaphase-promoting complex subunit 4-like [K03351]
- 104442267: anaphase-promoting complex subunit 5 isoform X1 [K03352]
- 104448550: anaphase-promoting complex subunit 6 [K03353]
- 104425820: LOW QUALITY PROTEIN: anaphase-promoting complex subunit 7 [K03354]
- 104423048: anaphase-promoting complex subunit 8 isoform X1 [K03355]
- 104434296: anaphase-promoting complex subunit 8-like isoform X1 [K03355]
- 104419730: anaphase-promoting complex subunit 10 isoform X1 [K03357]

Related pathways
- Proteasome
